Organism: Physcomitrium patens
Source: MapMan bin assignment (MapMan 3, cosmoss V1.6)

Genes assigned to this bin (3):
- Pp1s200_69V6.1
- Pp1s39_326V6.1
- Pp1s76_199V6.1

MapMan bin: protein > synthesis > ribosomal protein > prokaryotic > chloroplast > 50S subunit > L10
Identifier: 29.2.1.1.1.2.10
Parent bin: protein > synthesis > ribosomal protein > prokaryotic > chloroplast > 50S subunit
